One subsystem of Flavobacterium_frigidarium_A3_bc50__testmultiplegenomes.RAST.fbamodel (TheMEMOLab/SalmonMicrobialGenomeAtlas_SMGA), a genome-scale metabolic model of Flavobacterium frigidarium: 19 reactions and 21 genes.
The model file names no subsystems; reactions are grouped by the subsystem or pathway that their identifiers have in BiGG, VMH, KEGG or MetaCyc, so a group may be only a fragment of its pathway.

1. carbamoyl-phosphate:N2-succinyl-L-ornithine carbamoyltransferase, EC 2.1.3.11
   H+ + Carbamoylphosphate + N2-Succinyl-L-ornithine → Phosphate + N-Succinyl-L-citrulline  (cytosol_0)
   Genes: Flavobacterium_frigidarium_A3_bc50__testmultiplegenomes.RAST.CDS.2003

2. 4-Guanidinobutanamide amidohydrolase, EC 3.5.1.4
   H2O + 4-Guanidinobutanamide → NH3 + 4-Guanidinobutanoate  (cytosol_0)
   Genes: Flavobacterium_frigidarium_A3_bc50__testmultiplegenomes.RAST.CDS.1480

3. L arginine carboxy lyase agmatine forming, EC 4.1.1.19
   L-Arginine + H+ → CO2 + Agmatine  (cytosol_0)
   Genes: Flavobacterium_frigidarium_A3_bc50__testmultiplegenomes.RAST.CDS.1886

4. Agmatine iminohydrolase, EC 3.5.3.12
   H2O + Agmatine → NH3 + N-Carbamoylputrescine  (cytosol_0)
   Genes: Flavobacterium_frigidarium_A3_bc50__testmultiplegenomes.RAST.CDS.1479

5. N-Carbamoylputrescine amidohydrolase, EC 3.5.1.53
   H2O + 2 H+ + N-Carbamoylputrescine → CO2 + NH3 + Putrescine  (cytosol_0)
   Genes: Flavobacterium_frigidarium_A3_bc50__testmultiplegenomes.RAST.CDS.1480

6. L-Arginine amidinohydrolase, EC 3.5.3.1
   H2O + L-Arginine → Ornithine + Urea  (cytosol_0)
   Genes: Flavobacterium_frigidarium_A3_bc50__testmultiplegenomes.RAST.CDS.1168

7. N2-Acetyl-L-ornithine amidohydrolase, EC 3.5.1.14, 3.5.1.16
   H2O + N-Acetylornithine ⇌ Acetate + Ornithine  (cytosol_0)
   Genes: Flavobacterium_frigidarium_A3_bc50__testmultiplegenomes.RAST.CDS.489

8. N-acetyl-L-citrulline amidohydrolase, EC 3.5.1.16
   H2O + N-Acetyl-L-citrulline ⇌ Acetate + Citrulline  (cytosol_0)
   Genes: Flavobacterium_frigidarium_A3_bc50__testmultiplegenomes.RAST.CDS.489

9. L-Ornithine:2-oxo-acid aminotransferase, EC 2.6.1.13
   2-Oxoglutarate + Ornithine ⇌ L-Glutamate + L-Glutamate5-semialdehyde  (cytosol_0)
   Genes: Flavobacterium_frigidarium_A3_bc50__testmultiplegenomes.RAST.CDS.1167

10. ATP:L-glutamate 5-phosphotransferase, EC 2.7.2.11
   ATP + L-Glutamate → ADP + L-Glutamyl 5-phosphate  (cytosol_0)
   Genes: Flavobacterium_frigidarium_A3_bc50__testmultiplegenomes.RAST.CDS.2002

11. L glutamate 5 semialdehyde NADP plus 5 oxidoreductase phosphorylating, EC 1.2.1.41
   NADPH + H+ + L-Glutamyl 5-phosphate → NADP + Phosphate + L-Glutamate5-semialdehyde  (cytosol_0)
   Genes: Flavobacterium_frigidarium_A3_bc50__testmultiplegenomes.RAST.CDS.2001

12. L-glutamate 5-semialdehyde dehydratase (spontaneous)
   L-Glutamate5-semialdehyde → H2O + H+ + 1-Pyrroline-5-carboxylate  (cytosol_0)
   Genes: unknown gene

13. L-Proline:NADP+ 5-oxidoreductase, EC 1.5.1.2
   NADP + L-Proline ⇌ NADPH + 2 H+ + 1-Pyrroline-5-carboxylate  (cytosol_0)
   Genes: Flavobacterium_frigidarium_A3_bc50__testmultiplegenomes.RAST.CDS.293

14. L-Proline:NAD+ 5-oxidoreductase, EC 1.5.1.2
   NAD + L-Proline ⇌ NADH + 2 H+ + 1-Pyrroline-5-carboxylate  (cytosol_0)
   Genes: Flavobacterium_frigidarium_A3_bc50__testmultiplegenomes.RAST.CDS.293

15. L-Glutamate 5-semialdehyde:NAD+ oxidoreductase, EC 1.2.1.88, 1.5.1.12
   H2O + NAD + L-Glutamate5-semialdehyde → NADH + L-Glutamate + 2 H+  (cytosol_0)
   Genes: Flavobacterium_frigidarium_A3_bc50__testmultiplegenomes.RAST.CDS.2942

16. Acetyl-CoA:L-glutamate N-acetyltransferase, EC 2.3.1.1
   Acetyl-CoA + L-Glutamate → CoA + H+ + N-Acetyl-L-glutamate  (cytosol_0)
   Genes: Flavobacterium_frigidarium_A3_bc50__testmultiplegenomes.RAST.CDS.2397 or Flavobacterium_frigidarium_A3_bc50__testmultiplegenomes.RAST.CDS.1812 or Flavobacterium_frigidarium_A3_bc50__testmultiplegenomes.RAST.CDS.1052 or Flavobacterium_frigidarium_A3_bc50__testmultiplegenomes.RAST.CDS.1458 or Flavobacterium_frigidarium_A3_bc50__testmultiplegenomes.RAST.CDS.1476 or Flavobacterium_frigidarium_A3_bc50__testmultiplegenomes.RAST.CDS.1902 or Flavobacterium_frigidarium_A3_bc50__testmultiplegenomes.RAST.CDS.1321

17. 4-Aminobutyraldehyde:NAD+ oxidoreductase, EC 1.2.1.3
   H2O + NADP + 4-Aminobutanal → NADPH + 2 H+ + GABA  (cytosol_0)
   Genes: Flavobacterium_frigidarium_A3_bc50__testmultiplegenomes.RAST.CDS.3225 or Flavobacterium_frigidarium_A3_bc50__testmultiplegenomes.RAST.CDS.1301

18. 4-aminobutanal:NAD+ 1-oxidoreductase, EC 1.2.1.-, 1.2.1.19, 1.2.1.3
   H2O + NAD + 4-Aminobutanal → NADH + 2 H+ + GABA  (cytosol_0)
   Genes: Flavobacterium_frigidarium_A3_bc50__testmultiplegenomes.RAST.CDS.1301 or Flavobacterium_frigidarium_A3_bc50__testmultiplegenomes.RAST.CDS.3225

19. N acetyl L glutamate 5 semialdehyde NADP plus 5 oxidoreductase phosphrylating, EC 1.2.1.38
   NADPH + H+ + n-acetylglutamyl-phosphate → NADP + Phosphate + 2-Acetamido-5-oxopentanoate  (cytosol_0)
   Genes: Flavobacterium_frigidarium_A3_bc50__testmultiplegenomes.RAST.CDS.1999

Genes: Flavobacterium_frigidarium_A3_bc50__testmultiplegenomes.RAST.CDS.2002, Flavobacterium_frigidarium_A3_bc50__testmultiplegenomes.RAST.CDS.2397, Flavobacterium_frigidarium_A3_bc50__testmultiplegenomes.RAST.CDS.1812, Flavobacterium_frigidarium_A3_bc50__testmultiplegenomes.RAST.CDS.1052, Flavobacterium_frigidarium_A3_bc50__testmultiplegenomes.RAST.CDS.1458, Flavobacterium_frigidarium_A3_bc50__testmultiplegenomes.RAST.CDS.1476, Flavobacterium_frigidarium_A3_bc50__testmultiplegenomes.RAST.CDS.1902, Flavobacterium_frigidarium_A3_bc50__testmultiplegenomes.RAST.CDS.1321, Flavobacterium_frigidarium_A3_bc50__testmultiplegenomes.RAST.CDS.2003, Flavobacterium_frigidarium_A3_bc50__testmultiplegenomes.RAST.CDS.1480, Flavobacterium_frigidarium_A3_bc50__testmultiplegenomes.RAST.CDS.1886, Flavobacterium_frigidarium_A3_bc50__testmultiplegenomes.RAST.CDS.1168, Flavobacterium_frigidarium_A3_bc50__testmultiplegenomes.RAST.CDS.293, Flavobacterium_frigidarium_A3_bc50__testmultiplegenomes.RAST.CDS.489, Flavobacterium_frigidarium_A3_bc50__testmultiplegenomes.RAST.CDS.3225, Flavobacterium_frigidarium_A3_bc50__testmultiplegenomes.RAST.CDS.1301, Flavobacterium_frigidarium_A3_bc50__testmultiplegenomes.RAST.CDS.2001, Flavobacterium_frigidarium_A3_bc50__testmultiplegenomes.RAST.CDS.1167, Flavobacterium_frigidarium_A3_bc50__testmultiplegenomes.RAST.CDS.1999, Flavobacterium_frigidarium_A3_bc50__testmultiplegenomes.RAST.CDS.2942, Flavobacterium_frigidarium_A3_bc50__testmultiplegenomes.RAST.CDS.1479

Subsystem: Arginine and proline metabolism